Organism: Pseudoselenomonas ruminantium. Proteins placed by automatic annotation (unreviewed entries).

Other members. Genes: SAMN02910323_1287 (A0A1K1N9S7)

Pathway: UDP-alpha-D-xylose biosynthesis (nucleotide-sugar biosynthesis) in Pseudoselenomonas ruminantium.
